Aminoacyl-tRNA biosynthesis in Hamiltonella defensa subsp. Acyrthosiphon pisum (strain 5AT)
Subsystem of Path2Models BMID000000140873, a genome-scale metabolic model of Hamiltonella defensa subsp. Acyrthosiphon pisum (strain 5AT). It holds 23 reactions and 46 genes.
The model assigns no subsystems; reactions are grouped by the KEGG pathway of their KEGG reaction, so a group may be only a fragment of its pathway. Arrows are two-way because the pipeline did not curate directions.

reaction | equation | compartment | EC | gene rule | PMID
MNXR55425_i: 10-Formyltetrahydrofolate:L-methionyl-tRNA N-formyltransferase | (6S)-5,6,7,8-tetrahydrofolate + N-formylmethionyl-tRNA(fMet) <-> 10-formyltetrahydrofolate(2-) + Met-tRNA(Met) | intracellular | 2.1.2.9 | fmt [HDEF_1721] | -
MNXR48613_i: L-Methionine:tRNAMet ligase (AMP-forming) | H(+) + diphosphate(3-) + AMP + Met-tRNA(Met) <-> ATP + L-methionine zwitterion + tRNA(Met) | intracellular | 6.1.1.10 | metG [HDEF_1807] or MetaCyc_GJAB_1823_MONOMER | -
MNXR48752_i: L-glutamate:tRNA(Glu) ligase (AMP-forming) | ATP + L-glutamate + tRNA(Glu) <-> diphosphate(3-) + AMP + L-glutamyl-tRNA(Glu) | intracellular | 6.1.1.17, 6.1.1.24 | gltX [HDEF_0366] or MetaCyc_GJAB_367_MONOMER | -
MNXR48610_i: L-Isoleucine:tRNA(Ile) ligase (AMP-forming) | H(+) + diphosphate(3-) + AMP + L-isoleucyl-tRNA(Ile) <-> L-isoleucine zwitterion + ATP + tRNA(Ile) | intracellular | 6.1.1.5 | ileS [HDEF_0831] or MetaCyc_GJAB_837_MONOMER | -
MNXR48605_i: L-Asparagine:tRNA(Asn) ligase (AMP-forming) | H(+) + diphosphate(3-) + AMP + Asn-tRNA(Asn) <-> L-asparagine zwitterion + ATP + tRNA(Asn) | intracellular | 6.1.1.22 | asnS [HDEF_0877] or MetaCyc_GJAB_883_MONOMER | -
MNXR48604_i: L-Aspartate:tRNAAsp ligase (AMP-forming) | ATP + L-aspartate(1-) + tRNA(Asn) <-> diphosphate(3-) + AMP + L-aspartyl-tRNA(Asn) | intracellular | 6.1.1.-, 6.1.1.23 | MetaCyc_GJAB_874_MONOMER | -
MNXR55086_i: L-Aspartate:tRNA(Asp) ligase (AMP-forming) | ATP + L-aspartate(1-) + tRNA(Asp) <-> diphosphate(3-) + AMP + L-aspartyl-tRNA(Asn) | intracellular | 6.1.1.12, 6.1.1.23 | aspS [HDEF_0868] or MetaCyc_GJAB_874_MONOMER | -
MNXR48609_i: L-Histidine:tRNA(His) ligase (AMP-forming) | H(+) + diphosphate(3-) + AMP + L-histidyl-tRNA(His) <-> L-histidine zwitterion + ATP + tRNA(His) | intracellular | 6.1.1.21 | hisS [HDEF_0753] or MetaCyc_GJAB_758_MONOMER | -
MNXR48614_i: L-Phenylalanine:tRNA(Ala) ligase (AMP-forming) | H(+) + diphosphate(3-) + AMP + L-phenylalanyl-tRNA(Phe) <-> ATP + tRNA(Phe) + L-phenylalanine | intracellular | 6.1.1.20 | pheS [HDEF_1828] or pheT [HDEF_1830] or MetaCyc_GJAB_1845_MONOMER or MetaCyc_GJAB_1846_MONOMER | -
MNXR48603_i: L-Arginine:tRNA(Arg) ligase (AMP-forming) | 2 H(+) + diphosphate(3-) + AMP + Arg-tRNA(Arg) <-> ATP + L-argininium(1+) + tRNA(Arg) | intracellular | 6.1.1.19 | argS [HDEF_0639] or MetaCyc_GJAB_644_MONOMER | -
MNXR35885_i: L-Glutamine:tRNA(Gln) ligase (AMP-forming) | H(+) + diphosphate(3-) + AMP + Gln-tRNA(Gln) <-> ATP + L-glutamine zwitterion + tRNA(Gln) | intracellular | 6.1.1.18 | glnS [HDEF_0764] or MetaCyc_GJAB_769_MONOMER | -
MNXR55176_i: L-Cysteine:tRNA(Cys) ligase (AMP-forming) | H(+) + ATP + L-cysteine zwitterion + tRNA(Cys) <-> diphosphate(3-) + AMP + L-cysteinyl-tRNA(Cys) | intracellular | 6.1.1.16 | cysS [HDEF_1542] or MetaCyc_GJAB_1561_MONOMER | -
MNXR48608_i: glycine:tRNA(Gly) ligase (AMP-forming) | H(+) + diphosphate(3-) + AMP + glycyl-tRNA(Gly) <-> glycine + ATP + tRNA(Gly) | intracellular | 6.1.1.14 | glyQ [HDEF_0611] or glyS [HDEF_0612] or MetaCyc_GJAB_615_MONOMER or MetaCyc_GJAB_616_MONOMER | -
MNXR48615_i: L-Serine:tRNA(Ser) ligase (AMP-forming) | H(+) + diphosphate(3-) + AMP + L-seryl-tRNA(Ser) <-> ATP + L-serine + tRNA(Ser) | intracellular | 6.1.1.11 | serS [HDEF_1279] | -
MNXR60695_i: L-serine:tRNASec ligase (AMP-forming) | H(+) + ATP + L-serine + tRNA(Sec) <-> diphosphate(3-) + AMP + L-seryl-tRNA(Sec) | intracellular | 6.1.1.11 | serS [HDEF_1279] | -
MNXR50045_i: L-Valine:tRNAVal ligase (AMP-forming) | H(+) + diphosphate(3-) + AMP + L-valyl-tRNA(Val) <-> L-valine zwitterion + ATP + tRNA(Val) | intracellular | 6.1.1.9 | HDEF_RS01180 [HDEF_0219] or MetaCyc_GJAB_219_MONOMER | -
MNXR39686_i: L-Alanine:tRNA(Ala) ligase (AMP-forming) | H(+) + diphosphate(3-) + AMP + Ala-tRNA(Ala) <-> ATP + L-alanine zwitterion + tRNA(Ala) | intracellular | 6.1.1.7 | alaS [HDEF_0012] or MetaCyc_GJAB_12_MONOMER | -
MNXR55679_i: L-Lysine:tRNALys ligase (AMP-forming) | H(+) + ATP + L-lysinium(1+) + MNXM95609 <-> diphosphate(3-) + AMP + L-lysyl-tRNA(Lys) | intracellular | 6.1.1.6 | lysS [HDEF_0009] or epmA [HDEF_0480] or MetaCyc_GJAB_9_MONOMER or MetaCyc_GJAB_482_MONOMER | -
MNXR48611_i: L-Leucine:tRNA(Leu) ligase (AMP-forming) | H(+) + diphosphate(3-) + AMP + Leu-tRNA(Leu) <-> L-leucine zwitterion + ATP + tRNA(Leu) | intracellular | 6.1.1.4 | leuS [HDEF_2038] or MetaCyc_GJAB_2061_MONOMER | -
MNXR48616_i: L-Threonine:tRNA(Thr) ligase (AMP-forming) | H(+) + diphosphate(3-) + AMP + L-threonyl-tRNA(Thr) <-> L-threonine zwitterion + ATP + tRNA(Thr) | intracellular | 6.1.1.3 | thrS [HDEF_1824] or MetaCyc_GJAB_1840_MONOMER | -
MNXR48617_i: L-Tryptophan -tRNA(Trp) ligase (AMP-forming) | H(+) + diphosphate(3-) + AMP + L-tryptophyl-tRNA(Trp) <-> ATP + tRNA(Trp) + L-tryptophan zwitterion | intracellular | 6.1.1.2 | trpS [HDEF_1634] or MetaCyc_GJAB_1653_MONOMER | -
MNXR39679_i: L-Tyrosine:tRNA(Tyr) ligase (AMP-forming) | H(+) + diphosphate(3-) + AMP + L-tyrosyl-tRNA(Tyr) <-> ATP + L-tyrosine zwitterion + tRNA(Tyr) | intracellular | 6.1.1.1 | tyrS [HDEF_0671] or MetaCyc_GJAB_676_MONOMER | -
MNXR39691_i: L-proline:tRNA(Pro) ligase (AMP-forming) | H(+) + diphosphate(3-) + AMP + L-prolyl-tRNA(Pro) <-> L-proline + ATP + tRNA(Pro) | intracellular | 6.1.1.15 | HDEF_RS01970 [HDEF_0391] or MetaCyc_GJAB_392_MONOMER | -

Genes: fmt, gltX, MetaCyc_GJAB_367_MONOMER, ileS, MetaCyc_GJAB_837_MONOMER, asnS, MetaCyc_GJAB_883_MONOMER, hisS, MetaCyc_GJAB_758_MONOMER, pheS, pheT, MetaCyc_GJAB_1845_MONOMER, MetaCyc_GJAB_1846_MONOMER, argS, MetaCyc_GJAB_644_MONOMER, glnS, MetaCyc_GJAB_769_MONOMER, cysS, MetaCyc_GJAB_1561_MONOMER, glyQ, glyS, MetaCyc_GJAB_615_MONOMER, MetaCyc_GJAB_616_MONOMER, aspS, MetaCyc_GJAB_874_MONOMER, serS, metG, MetaCyc_GJAB_1823_MONOMER, HDEF_RS01180, MetaCyc_GJAB_219_MONOMER, alaS, MetaCyc_GJAB_12_MONOMER, lysS, epmA, MetaCyc_GJAB_9_MONOMER, MetaCyc_GJAB_482_MONOMER, leuS, MetaCyc_GJAB_2061_MONOMER, thrS, MetaCyc_GJAB_1840_MONOMER, trpS, MetaCyc_GJAB_1653_MONOMER, tyrS, MetaCyc_GJAB_676_MONOMER, HDEF_RS01970, MetaCyc_GJAB_392_MONOMER